GAPFILLING (hanpo-GEM): Aminoacyl-tRNA biosynthesis
Organism: Ogataea polymorpha
36 reactions and 36 genes.

1. alanyl-tRNA synthetase, EC 6.1.1.7
   ATP + L-alanine + tRNA(Ala) => Ala-tRNA(Ala) + AMP + diphosphate  (cytoplasm)
   Genes: Hanpo2_15056
   Note: Included by getModelFromHomology

2. amidase, EC 6.3.5.7
   4-guanidinobutanamide + H2O => 4-guanidinobutanoic acid + ammonium  (cytoplasm)
   Genes: Hanpo2_10662 or Hanpo2_15123
   Note: Included by getModelFromHomology

3. arginyl-tRNA synthetase, EC 6.1.1.19
   ATP + L-arginine + tRNA(Arg) => AMP + Arg-tRNA(Arg) + diphosphate  (cytoplasm)
   Genes: Hanpo2_17452
   Note: Included by getModelFromHomology

4. arginyl-tRNA synthetase, EC 6.1.1.19
   ATP + L-arginine + tRNA(Arg) => AMP + Arg-tRNA(Arg) + diphosphate  (mitochondrion)
   Genes: Hanpo2_17452
   Note: Included by getModelFromHomology

5. Asparaginyl-tRNA synthetase, EC 6.1.1.22
   ATP + L-asparagine + tRNA(Asn) => AMP + Asn-tRNA(Asn) + diphosphate  (cytoplasm)
   Genes: Hanpo2_83037
   Note: Included by getModelFromHomology

6. asparaginyl-tRNA synthetase, miotchondrial, EC 6.1.1.22
   ATP + L-asparagine + tRNA(Asn) => AMP + Asn-tRNA(Asn) + diphosphate  (mitochondrion)
   Genes: Hanpo2_9261
   Note: Included by getModelFromHomology

7. Aspartyl-tRNA synthetase, EC 6.1.1.12
   ATP + L-aspartate + tRNA(Asp) => AMP + Asp-tRNA(Asp) + diphosphate  (cytoplasm)
   Genes: Hanpo2_103693
   Note: Included by getModelFromHomology

8. Aspartyl-tRNA synthetase, EC 6.1.1.12
   ATP + L-aspartate + tRNA(Asp) => AMP + Asp-tRNA(Asp) + diphosphate  (mitochondrion)
   Genes: Hanpo2_77218
   Note: Included by getModelFromHomology

9. cysteinyl-tRNA synthetase, EC 6.1.1.16
   ATP + L-cysteine + tRNA(Cys) => AMP + Cys-tRNA(Cys) + diphosphate  (cytoplasm)
   Genes: Hanpo2_84499
   Note: Included by getModelFromHomology

10. glutaminyl-tRNA synthetase, EC 6.1.1.18
   ATP + L-glutamine + tRNA(Gln) => AMP + diphosphate + Gln-tRNA(Gln)  (cytoplasm)
   Genes: Hanpo2_83178 or Hanpo2_89468
   Note: Included by getModelFromHomology

11. glutamyl-tRNA synthetase, EC 6.1.1.17
   ATP + L-glutamate + tRNA(Glu) => AMP + diphosphate + Glu-tRNA(Glu)  (cytoplasm)
   Genes: Hanpo2_83178 or Hanpo2_89468
   Note: Included by getModelFromHomology

12. glutamyl-tRNA synthetase, EC 6.1.1.17
   ATP + L-glutamate + tRNA(Glu) => AMP + diphosphate + Glu-tRNA(Glu)  (mitochondrion)
   Genes: Hanpo2_15545
   Note: Included by getModelFromHomology

13. glycyl-tRNA synthetase, EC 6.1.1.14
   ATP + L-glycine + tRNA(Gly) => AMP + diphosphate + Gly-tRNA(Gly)  (cytoplasm)
   Genes: Hanpo2_97061
   Note: Included by getModelFromHomology

14. histidyl-tRNA synthetase, EC 6.1.1.21
   ATP + L-histidine + tRNA(His) => AMP + diphosphate + His-tRNA(His)  (cytoplasm)
   Genes: Hanpo2_76562
   Note: Included by getModelFromHomology

15. histidyl-tRNA synthetase, EC 6.1.1.21
   ATP + L-histidine + tRNA(His) => AMP + diphosphate + His-tRNA(His)  (mitochondrion)
   Genes: Hanpo2_76562
   Note: Included by getModelFromHomology

16. isoleucyl-tRNA synthetase, EC 6.1.1.5
   ATP + L-isoleucine + tRNA(Ile) => AMP + diphosphate + Ile-tRNA(Ile)  (cytoplasm)
   Genes: Hanpo2_77713
   Note: Included by getModelFromHomology

17. isoleucyl-tRNA synthetase, EC 6.1.1.5
   ATP + L-isoleucine + tRNA(Ile) => AMP + diphosphate + Ile-tRNA(Ile)  (mitochondrion)
   Genes: Hanpo2_17385
   Note: Included by getModelFromHomology

18. leucyl-tRNA synthetase, EC 6.1.1.4
   ATP + L-leucine + tRNA(Leu) => AMP + diphosphate + Leu-tRNA(Leu)  (cytoplasm)
   Genes: Hanpo2_92907
   Note: Included by getModelFromHomology

19. leucyl-tRNA synthetase, EC 6.1.1.4
   ATP + L-leucine + tRNA(Leu) => AMP + diphosphate + Leu-tRNA(Leu)  (mitochondrion)
   Genes: Hanpo2_16856
   Note: Included by getModelFromHomology

20. lysyl-tRNA synthetase, EC 6.1.1.6
   ATP + L-lysine + tRNA(Lys) => AMP + diphosphate + Lys-tRNA(Lys)  (cytoplasm)
   Genes: Hanpo2_15935 or Hanpo2_17228
   Note: Included by getModelFromHomology

21. lysyl-tRNA synthetase, EC 6.1.1.6
   ATP + L-lysine + tRNA(Lys) => AMP + diphosphate + Lys-tRNA(Lys)  (mitochondrion)
   Genes: Hanpo2_15935 or Hanpo2_17228
   Note: Included by getModelFromHomology

22. methionyl-tRNA synthetase, EC 6.1.1.10
   ATP + L-methionine + tRNA(Met) => AMP + diphosphate + Met-tRNA(Met)  (cytoplasm)
   Genes: Hanpo2_84152
   Note: Included by getModelFromHomology

23. methionyl-tRNA synthetase, EC 6.1.1.10
   ATP + L-methionine + tRNA(Met) => AMP + diphosphate + Met-tRNA(Met)  (mitochondrion)
   Genes: Hanpo2_100743
   Note: Included by getModelFromHomology

24. methionyl-tRNA formyltransferase, EC 2.1.2.9
   10-formyl-THF + Met-tRNA(Met) => fMet-tRNA(fMet) + H+ + THF  (mitochondrion)
   Genes: Hanpo2_77014
   Note: Included by getModelFromHomology

25. phenylalanyl-tRNA synthetase, EC 6.1.1.20
   ATP + L-phenylalanine + tRNA(Phe) => AMP + diphosphate + Phe-tRNA(Phe)  (cytoplasm)
   Genes: Hanpo2_17557 and Hanpo2_78243
   Note: Included by getModelFromHomology

26. phenylalanyl-tRNA synthetase, EC 6.1.1.20
   ATP + L-phenylalanine + tRNA(Phe) => AMP + diphosphate + Phe-tRNA(Phe)  (mitochondrion)
   Genes: Hanpo2_83433
   Note: Included by getModelFromHomology

27. prolyl-tRNA synthetase, EC 6.1.1.15
   ATP + L-proline + tRNA(Pro) => AMP + diphosphate + H+ + Pro-tRNA(Pro)  (cytoplasm)
   Genes: Hanpo2_101483
   Note: Included by getModelFromHomology

28. seryl-tRNA synthetase, EC 6.1.1.11
   ATP + L-serine + tRNA(Ser) => AMP + diphosphate + Ser-tRNA(Ser)  (cytoplasm)
   Genes: Hanpo2_16933 or Hanpo2_89277
   Note: Included by getModelFromHomology

29. threonyl-tRNA synthetase, EC 6.1.1.3
   ATP + L-threonine + tRNA(Thr) => AMP + diphosphate + Thr-tRNA(Thr)  (cytoplasm)
   Genes: Hanpo2_16768 or Hanpo2_88455
   Note: Included by getModelFromHomology

30. threonyl-tRNA synthetase, EC 6.1.1.3
   ATP + L-threonine + tRNA(Thr) => AMP + diphosphate + Thr-tRNA(Thr)  (mitochondrion)
   Genes: Hanpo2_16768 or Hanpo2_88455
   Note: Included by getModelFromHomology

31. tryptophanyl-tRNA synthetase, EC 6.1.1.2
   ATP + L-tryptophan + tRNA(Trp) => AMP + diphosphate + Trp-tRNA(Trp)  (cytoplasm)
   Genes: Hanpo2_94663
   Note: Included by getModelFromHomology

32. tryptophanyl-tRNA synthetase, EC 6.1.1.2
   ATP + L-tryptophan + tRNA(Trp) => AMP + diphosphate + Trp-tRNA(Trp)  (mitochondrion)
   Genes: Hanpo2_99128
   Note: Included by getModelFromHomology

33. tyrosyl-tRNA synthetase, EC 6.1.1.1
   ATP + L-tyrosine + tRNA(Tyr) => AMP + diphosphate + Tyr-tRNA(Tyr)  (cytoplasm)
   Genes: Hanpo2_76106
   Note: Included by getModelFromHomology

34. tyrosyl-tRNA synthetase, EC 6.1.1.1
   ATP + L-tyrosine + tRNA(Tyr) => AMP + diphosphate + Tyr-tRNA(Tyr)  (mitochondrion)
   Genes: Hanpo2_17116
   Note: Included by getModelFromHomology

35. valyl-tRNA synthetase, EC 6.1.1.9
   ATP + L-valine + tRNA(Val) => AMP + diphosphate + Val-tRNA(Val)  (cytoplasm)
   Genes: Hanpo2_15741
   Note: Included by getModelFromHomology

36. valyl-tRNA synthetase, EC 6.1.1.9
   ATP + L-valine + tRNA(Val) => AMP + diphosphate + Val-tRNA(Val)  (mitochondrion)
   Genes: Hanpo2_15741
   Note: Included by getModelFromHomology